Pathway: Nucleocytoplasmic transport - Fusarium falciforme
KEGG pathway ffc03013
Organism: Fusarium falciforme (Eukaryotes > Fungi > Ascomycetes > Sordariomycetes)
Projected from a reference pathway through KEGG orthologs, so not all of it need apply to this organism.
Class: Genetic Information Processing > Translation

[Genes]
NCS54_01151800: MRNA export factor GLE1 [K18723]
NCS54_00711400: Hypothetical protein [K18655; EC 5.6.2.7]
NCS54_00717200: Hypothetical protein [K14298]
NCS54_00379100: Peptidase S59 domain-containing protein [K14297]
NCS54_00094800: Hypothetical protein [K14319]
NCS54_00691300: Hypothetical protein [K10577]
NCS54_00303700: Protein transport protein SEC13 [K14004]
NCS54_00052800: Nuclear pore complex protein [K14301]
NCS54_00694600: Hypothetical protein [K14300]
NCS54_00243500: Hypothetical protein [K14299]
NCS54_00643300: ELYS domain-containing protein [K25129]
NCS54_00560600: Nsp1-C domain-containing protein [K14306]
NCS54_00808100: Hypothetical protein [K14307]
NCS54_00283900: Hypothetical protein [K14308]
NCS54_01039300: Hypothetical protein [K14310]
NCS54_01022400: Hypothetical protein [K14312]
NCS54_00040500: Hypothetical protein [K14309]
NCS54_00654300: Hypothetical protein [K14315]
NCS54_00515900: Hypothetical protein [K18725]
NCS54_01141200: Hypothetical protein [K18724]
NCS54_01013100: Hypothetical protein [K20724]
NCS54_00314900: TPR-MLP1-2 domain-containing protein [K09291]
NCS54_01133400: Importin subunit alpha [K15042]
NCS54_00290600: Importin N-terminal domain-containing protein [K14293]
NCS54_01258100: Importin N-terminal domain-containing protein [K18752]
NCS54_00263000: Importin N-terminal domain-containing protein [K15436]
NCS54_00327000: Hypothetical protein [K20221]
NCS54_00505900: Importin N-terminal domain-containing protein [K20222]
NCS54_00437000: Hypothetical protein [K20223]
NCS54_00233300: Importin N-terminal domain-containing protein [K20224]
NCS54_00153500: Importin N-terminal domain-containing protein [K25201]
NCS54_00650700: Exportin-1 [K14290]
NCS54_01136800: Importin N-terminal domain-containing protein [K18423]
NCS54_00599500: Exportin-T [K14288]
NCS54_00514000: Importin N-terminal domain-containing protein [K14289]
NCS54_00076200: GTP-binding nuclear protein [K07936]
NCS54_00421500: translation elongation factor EF-1 alpha [K03231]
NCS54_01142500: Hypothetical protein [K12882]
NCS54_01042300: Nuclear cap-binding protein subunit 2 [K12883]
NCS54_00258000: 60S ribosomal export protein NMD3 [K07562]
NCS54_00179500: RRM domain-containing protein [K12876]
NCS54_00792200: Hypothetical protein [K12877]
NCS54_01181600: ATP-dependent RNA helicase FAL1 [K13025; EC 5.6.2.7]
NCS54_00843200: Hypothetical protein [K14324]
NCS54_00414600: RRM domain-containing protein [K14325]
NCS54_00561500: RRM domain-containing protein [K12881]
NCS54_00658100: RRM domain-containing protein [K12881]
NCS54_00690800: Regulator-nonsense transcripts 1 [K14326; EC 5.6.2.5, 5.6.2.3]
NCS54_01268500: Hypothetical protein [K14327]
NCS54_00037200: RRM domain-containing protein [K14328]
NCS54_00096400: Hypothetical protein [K14284]
NCS54_00417900: Hypothetical protein [K12812; EC 5.6.2.7]
NCS54_00076000: PWI domain-containing protein [K13171]
NCS54_00065900: Mago-bind domain-containing protein [K14294]
NCS54_01048900: Guanylate kinase-like domain-containing protein [K12878]
NCS54_01024300: THO complex subunit 2 [K12879]
NCS54_00078700: Hypothetical protein [K13174]
NCS54_00056200: Hypothetical protein [K12880]
